Leptin signaling
Danio rerio pathway, WikiPathways WP2034
This pathway was inferred from Homo sapiens pathway WP2034.gpml (WP2034_r137628) with a 92.0% conversion rate.
Classified as: leptin system pathway

Leptin is a peptide hormone mainly synthesised and secreted from adipocytes. It is also expressed in other tissues including placenta, stomach and skeletal muscle. Leptin mediates its effects by binding to its receptor, leptin receptor (LEPR). LEPR belongs to gp130 family of cytokine receptor. LEPR is expressed in many tissues such as brain, adipose tissue, heart, placenta, lung and liver. Alternative splicing of LEPR results in six different isoforms, LEPRa, LEPRb, LEPRc, LEPRd, LEPRe and LEPRf. LEPRb is the longest isoform and possess signaling capacity. The role of other isoforms in leptin signaling is not clear. Leptin plays a major role in the regulation of energy homeostasis and regulate food intake and energy expenditure. Leptin is found to be transported to various regions of the brain across blood brain barrier. Impairment in leptin signaling across the blood brain barrier induces leptin resistance and thus obesity. Leptin is known to regulate reproduction, bone homeostasis and immune signaling. Leptin is also implicated in various physiological processers such as angiogenesis and hematopoiesis. LEPRb forms a homodimer and binds to leptin in 1:1 stoichiometry. This tetrameric receptor/ ligand complex appears to be essential for signaling. Leptin receptor lacks intrinsic kinase activity. It mediates multiple signaling pathways by binding to cytoplasmic kinases such as Janus Kinase 2 (JAK2). Activation of JAK2 by leptin promotes the tyrosine phosphorylation of LEPRb at Tyr-986, Try-1078 and Tyr-1141, thus activating LEPRb. Activation of leptin receptor with leptin activates signaling modules such as JAK/STAT, RAS/RAF/MAPK, IRS1/PI-3K, PLCγ and AMPK/ACC modules. Tyrosine phosphorylation of LEPRb induces binding of STATs to LEPRb. Binding of STATs to the phosphorylated residues of LEPR leads to the JAK2 mediated tyrosine phosphorylation and activation of STATs. Activated STATs translocate to the nucleus and induces expression of genes such as suppressor of cytokine signaling 3 (SOCS3) and TIMP metallopeptidase inhibitor 1 (TIMP1). SOCS3 mediates feedback inhibition of leptin pathway by binding to Tyr-986 residue of LEPR. Cytosolic PTP1B also negatively regulates leptin pathway by dephosphorylating JAK2 and STAT3. Binding of leptin to its receptor results in the phosphorylation of PTPN1. Phosphorylated PTPN11 provides a docking site for GRB2, resulting in the activation of ERK module through RAS-RAF-MEK signaling. Leptin induces the activation of PI-3K by promoting the interaction and formation of SH2B/JAK2/IRS complex. Activation PI-3K mediates the activation of activation of protein kinases such as protein kinase B (AKT1) and downstream signaling cascades such as mammalian target of rapamycin (MTOR), nitric oxide synthase 3 (NOS3) and phosphodiesterase 3A, cGMP-inhibited (PDE3A). Activated AKT also regulates glycogen synthase kinase 3 alpha/beta (GSK3A/B) proteins. IkappaB kinases (IKKs) are activated in response to AKT activation. Activated IKKs induce nuclear translocation of NF-kappaB. Leptin also regulates 5'-AMP-activated protein kinase (AMPK) signaling. AMPK function as energy sensor and is activated in response to rise in AMP to ATP ratio. Activated AMPK regulate fatty acid biosymthesis by regulating the activity the enzyme, fatty acid biosynthesis-acetyl-CoA carboxylase (ACC). PLC gamma is activated in response to leptin signaling. Activated PLC gamma regulate intracellular calcium levels and also protein kinase C activation by hydrolysing phospholipid phosphatidylinositol-4,5-bisphosphate (PIP2) to inositol 1,4,5-triphosphate (IP3) and diacylglycerol (DAG).

Please access this pathway at NetSlim database.
If you use this pathway, please cite the following paper: Nanjappa, V., Raju, R., Muthusamy, B., Sharma, J., Thomas, J. K., Nidhina, P. A. H., Harsha, H. C., Pandey, A., Anilkumar G. and Prasad, T. S. K. (2011). A comprehensive curated reaction map of leptin signaling pathway. Journal of Proteomics and Bioinformatics. 4, 184-189.

Proteins on this pathway have targeted assays available via the CPTAC Assay Portal.

Interactions (the order is not curated; it follows the arrows of the diagram):
1. vesicle is linked to Ligand
2. socs3a -| lepr
3. socs3a -| jak2b {P}
4. lepr -> kpna4
5. lepr -> erbb2 {P}
6. ptpn1 -> jak2b {P} (PTPN1 dephosphorylates JAK2 and negatively regulates leptin signaling.)
7. jak2b {P} -> lepr (Stimulation of leptin receptor with leptin induces tyrosine phosphorylation of LEPR by JAK2 in 293T cells transfected with leptin receptor.)
8. jak2b {P} => jak2b {P}
9. jak2b {P} -> stat3 {P}
10. jak2b {P} -> irs1 {P}
11. jak2b {P} -> stat5a {P}
12. jak2b {P} -> stat1a {P}
13. shc1 {P} -> grb2a
14. grb2a -> sos1 (dashed line)
15. sos1 -> hrasb {GTP} (dashed line)
16. hrasb {GTP} -> raf1a {P} (dashed line)
17. raf1a {P} -> map2k1 {P} (dashed line)
18. map2k1 {P} -> mapk3 {P}
19. fyna {P} -> irs1 {P}
20. RHOA -> rock1 (dashed line)
21. ptpn11a {P} -> jak2b {P}
22. ptpn11a {P} -> grb2a
23. IP3 -> Ca2+ signaling (dashed line)
24. Ca2+ signaling -> foxo1b {P} (dashed line)
25. DAG -> PKC pathway (dashed line)
26. LO018430.2 {P} -> BAD {P} (dashed line)
27. mtor {P} -> RPS6KB1 {P} (dashed line)
28. mtor {P} -> eif4ebp1 {P} (dashed line)
29. mtor {P} -> eif4ea {P} (dashed line)
30. RPS6KB1 {P} -> rps6 {P} (dashed line)
31. eif4ebp1 {P} drives transcription or translation of il1fma RNA
32. CY => NU
33. NU => CY
34. prkaa2 {P} -> acaca {P} (dashed line)
35. stat3 -> khdrbs1a {P}
36. stat3 -> esr1
37. stat3 -> stat3 {P} (dashed line)
38. stat1a -> stat1a {P} (dashed line)
39. socs7 -| stat1a {P}
40. sh2b1 -> pik3r1 {P} (Stimulation of leptin receptor with leptin induces the interaction of IRS with PIK3R1 and PIK3R2 in HEK293, SH-SY5Y cells and mouse skeletal muscle.)
41. pik3r1 {P} -> PIP3 (dashed line)
42. PIP3 -> PIP2 (dashed line)
43. acacb {P} -> Regulation of (dashed line)
44. ptenb {P} -| pik3r1 {P}
45. rock2a -> cfl2 {P} (dashed line)
46. cfl2 {P} -> Actin cytoskeletal (dashed line)
47. stat3 -> stat1a {P} (dashed line)
48. pik3r2 {P} -> LO018430.2 {P} (dashed line)
49. esr1 -> esr1 (dashed line)
50. reorganization -> mapk14b {P} (dashed line)
51. mapk1 {P} -> creb1b {P} (dashed line)
52. mapk1 {P} -> elk1 {P} (dashed line)
53. mapk1 {P} -> rps6ka1 {P} (dashed line)
54. creb1b {P} -> creb1b {P} (dashed line)
55. creb1b {P} drives transcription or translation of ccnd1 RNA
56. rps6ka1 {P} -| rela {P}
57. rela {P} drives transcription or translation of baxa (LOC100004321) RNA
58. ikbkg {P} -> nfkb1 (dashed line)
59. nfkb1 -> (rela {P}, rel, nfkb1) (dashed line)
60. (rela {P}, rel, nfkb1) drives transcription or translation of bcl2l1 RNA
61. cAMP -> AMP (dashed line)
62. esr1 -> stat3
63. stat3 -> CABZ01090361.1
64. stat3 -> ncoa1
65. stat3 drives transcription or translation of TIMP1 RNA

Also drawn, without a connecting line: LEP

Genes and proteins (70): lepr, stat1a, meak7, shc1, jak2b, plcg1, raf1a, grb2a, ncoa1, pik3r2, pik3r1, stat3, sh2b1, CABZ01090361.1, khdrbs1a, socs7, ptpn11a, socs3a, erbb2, kpna4, esr1, fyna, src, foxo1b, mtor, LO018430.2, rela, cisha, socs2, ikbkg, chuk, ikbkb, acacb, mapk8a, eif4ea, eif4ebp1, stat5a, gsk3ba, ptenb, map2k2a, map2k1, mapk14b, acaca, gsk3aa, LOC100004321, ptk2ab, cfl2, rps6, creb1b, prkaa2, rps6ka1, irs1, sos1, hrasb, mapk1, mapk3, ptpn1, pde3b, nfkb1, rel, bcl2l1, elk1, il1fma, prkaa1, ccnd1, jak1, rock1, cdc42, rac1a, rock2a

Diagram labels: Legend; mRNA; Protein; Enzyme complex; Auto catalysis; Acetylation; Methylation; Demethylation; Palmitoylation; Proteolytic cleavage; Induced catalysis; Induced activation; Small molecule; Molecule; Translocation; Plasma membrane; Cytoplasm; Extracellular; Endosome; Endoplasmic reticulum; Golgi apparatus; Mitochondrion; Nucleus
References:
- Kandasamy K et al. (2010) NetPath: a public resource of curated signal transduction pathways. Genome Biol. PMID 20067622